CTP biosynthesis via de novo pathway in Candidatus Methylopumilus planktonicus

Class: Pyrimidine metabolism. Proteins placed by automatic annotation (unreviewed entries).

Sub-pathway: UDP from UMP (UMPK route)
Step 1 of 1: UMP kinase (EC 2.7.4.22). Genes: pyrH (BN1208_0765, A0A0D6EVX3)
  UMP + ATP = UDP + ADP [RHEA:24400]

Sub-pathway: CTP from UDP
Step 2 of 2: CTP synthase (glutamine hydrolyzing) (EC 6.3.4.2). Genes: pyrG (BN1208_0628, A0A0D6EVP3)
  UTP + L-glutamine + ATP + H2O = CTP + L-glutamate + ADP + phosphate + 2 H(+) [RHEA:26426]
  UTP + NH4(+) + ATP = CTP + ADP + phosphate + 2 H(+) [RHEA:16597]
  L-glutamine + H2O = L-glutamate + NH4(+) [RHEA:15889]
